A KEGG organism pathway
Organism: Lentisphaerae bacterium WC36 (Prokaryotes > Bacteria > Lentisphaerota > unclassified Lentisphaerota)
Projected from a reference pathway through KEGG orthologs, so not all of it need apply to this organism.
Only part of this genome's gene assignments is listed here.

Genes
* LJT99_03285: alkaline phosphatase [K01077; EC 3.1.3.1]
* LJT99_13645: alkaline phosphatase [K01077; EC 3.1.3.1]
* cpaB (LJT99_05165): pilus assembly protein CpaB [K02279]
* tadA (LJT99_05170): pilus assembly protein CpaF [K02283; EC 7.4.2.8]
* dnaA (LJT99_00310): chromosomal replication initiator protein [K02313]
* LJT99_03560: class III signal peptide-containing protein [K02651]
* rpoN (LJT99_13565): RNA polymerase sigma-54 factor [K03092]
* rpoN (LJT99_13630): RNA polymerase sigma-54 factor [K03092]
* csrA (LJT99_13575): carbon storage regulator [K03563]

The pathway described above: Two-component system - Lentisphaerae bacterium WC36
KEGG pathway lbac02020
Class: Environmental Information Processing > Signal transduction
